A KEGG organism pathway
Organism: Syntrophomonas wolfei (Prokaryotes > Bacteria > Clostridia > Syntrophomonas)
Projected from a reference pathway through KEGG orthologs, so not all of it need apply to this organism.

[Genes]
* Swol_R0008: 16S ribosomal RNA [K01977]
* Swol_R0015: 16S ribosomal RNA [K01977]
* Swol_R0020: 16S ribosomal RNA [K01977]
* Swol_R0011: 23S ribosomal RNA [K01980]
* Swol_R0016: 23S ribosomal RNA [K01980]
* Swol_R0021: 23S ribosomal RNA [K01980]
* Swol_R0012: 5S ribosomal RNA [K01985]
* Swol_R0013: 5S ribosomal RNA [K01985]
* Swol_R0014: 5S ribosomal RNA [K01985]
* Swol_R0017: 5S ribosomal RNA [K01985]
* Swol_R0018: 5S ribosomal RNA [K01985]
* Swol_R0019: 5S ribosomal RNA [K01985]
* Swol_R0022: 5S ribosomal RNA [K01985]
* Swol_R0023: 5S ribosomal RNA [K01985]
* Swol_R0024: 5S ribosomal RNA [K01985]
* Swol_R0025: 5S ribosomal RNA [K01985]
* Swol_R0026: 5S ribosomal RNA [K01985]
* Swol_R0027: 5S ribosomal RNA [K01985]
* Swol_R0028: 5S ribosomal RNA [K01985]
* Swol_1344: hydroxymethylbutenyl pyrophosphate reductase [K02945]
* Swol_0882: SSU ribosomal protein S2P [K02967]
* Swol_2327: SSU ribosomal protein S3P [K02982]
* Swol_2305: SSU ribosomal protein S4P [K02986]
* Swol_2316: SSU ribosomal protein S5P [K02988]
* Swol_2540: SSU ribosomal protein S6P [K02990]
* Swol_2337: SSU ribosomal protein S7P [K02992]
* Swol_2319: SSU ribosomal protein S8P [K02994]
* Swol_2297: SSU ribosomal protein S9P [K02996]
* Swol_2334: SSU ribosomal protein S10P [K02946]
* Swol_2306: SSU ribosomal protein S11P [K02948]
* Swol_2338: SSU ribosomal protein S12P [K02950]
* Swol_2307: SSU ribosomal protein S13P [K02952]
* Swol_2320: SSU ribosomal protein S14P [K02954]
* Swol_0905: SSU ribosomal protein S15P [K02956]
* Swol_1497: SSU ribosomal protein S16P [K02959]
* Swol_2324: SSU ribosomal protein S17P [K02961]
* Swol_2538: SSU ribosomal protein S18P [K02963]
* Swol_2329: SSU ribosomal protein S19P [K02965]
* Swol_1587: SSU ribosomal protein S20P [K02968]
* Swol_1573: SSU ribosomal protein S21P [K02970]
* Swol_2345: LSU ribosomal protein L1P [K02863]
* Swol_2330: LSU ribosomal protein L2P [K02886]
* Swol_2333: LSU ribosomal protein L3P [K02906]
* Swol_2332: LSU ribosomal protein L4P [K02926]
* Swol_2321: LSU ribosomal protein L5P [K02931]
* Swol_2318: LSU ribosomal protein L6P [K02933]
* Swol_2339: LSU ribosomal protein L7AE [K07590]
* Swol_2535: LSU ribosomal protein L9P [K02939]
* Swol_2344: LSU ribosomal protein L10P [K02864]
* Swol_2346: LSU ribosomal protein L11P [K02867]
* Swol_2343: LSU ribosomal protein L12P [K02935]
* Swol_2298: LSU ribosomal protein L13P [K02871]
* Swol_2323: LSU ribosomal protein L14P [K02874]
* Swol_2314: LSU ribosomal protein L15P [K02876]
* Swol_2326: LSU ribosomal protein L16P [K02878]
* Swol_2303: LSU ribosomal protein L17P [K02879]
* Swol_2317: LSU ribosomal protein L18P [K02881]
* Swol_1491: LSU ribosomal protein L19P [K02884]
* Swol_1092: LSU ribosomal protein L20P [K02887]
* Swol_1613: LSU ribosomal protein L21P [K02888]
* Swol_2328: LSU ribosomal protein L22P [K02890]
* Swol_2331: LSU ribosomal protein L23P [K02892]
* Swol_2322: LSU ribosomal protein L24P [K02895]
* Swol_0069: LSU ribosomal protein L25P [K02897]
* Swol_1611: LSU ribosomal protein L27P [K02899]
* Swol_0757: LSU ribosomal protein L28P [K02902]
* Swol_2325: LSU ribosomal protein L29P [K02904]
* Swol_2315: LSU ribosomal protein L30P [K02907]
* Swol_2399: LSU ribosomal protein L31P [K02909]
* Swol_0770: ribosomal protein L32 [K02911]
* Swol_2349: LSU ribosomal protein L33P [K02913]
* Swol_2577: LSU ribosomal protein L34P [K02914]
* Swol_1091: LSU ribosomal protein L35P [K02916]
* Swol_2308: LSU ribosomal protein L36P [K02919]

This pathway is Ribosome - Syntrophomonas wolfei.
KEGG pathway swo03010
Class: Genetic Information Processing > Translation
